Organism: Streptomyces bungoensis. Proteins placed by automatic annotation (unreviewed entries).

Sub-pathway: sulfite from sulfate
Step 2 of 3: adenylyl-sulfate kinase (EC 2.7.1.25). Genes: cysC (AQJ66_01275, A0A101TCG9)
  adenosine 5'-phosphosulfate + ATP = 3'-phosphoadenylyl sulfate + ADP + H(+) [RHEA:24152]

Pathway: hydrogen sulfide biosynthesis (sulfur metabolism) in Streptomyces bungoensis.
